Pyridoxal 5'-phosphate salvage in Sakesphorus luctuosus

Class: Cofactor metabolism. Proteins placed by automatic annotation (unreviewed entries).

Sub-pathway: pyridoxal 5'-phosphate from pyridoxal
Step 1 of 1: pyridoxal kinase (EC 2.7.1.35). Genes: Pdxk (SAKLUC_R00594, A0A7K8YIJ9)
  pyridoxal + ATP = pyridoxal 5'-phosphate + ADP + H(+) [RHEA:10224]
  pyridoxamine + ATP = pyridoxamine 5'-phosphate + ADP + H(+) [RHEA:25104]
  pyridoxine + ATP = pyridoxine 5'-phosphate + ADP + H(+) [RHEA:25108]

Not placed at a step:
Other members. Genes: Pnpo (SAKLUC_R02254, A0A7K8YB58)
